7-cyano-7-deazaguanine biosynthesis in Acinetobacter pragensis

Class: Purine metabolism. Proteins placed by automatic annotation (unreviewed entries).

Member: 6-carboxytetrahydropterin synthase (EC 4.1.2.50). Genes: AZH43_09915 (A0A151Y373)
  7,8-dihydroneopterin 3'-triphosphate + H2O = 6-carboxy-5,6,7,8-tetrahydropterin + triphosphate + acetaldehyde + 2 H(+) [RHEA:27966]
Member: 7-carboxy-7-deazaguanine synthase (EC 4.3.99.3). Genes: queE (AZH43_11985, A0A151Y1R3)
  6-carboxy-5,6,7,8-tetrahydropterin + H(+) = 7-carboxy-7-carbaguanine + NH4(+) [RHEA:27974]
Member: 7-cyano-7-deazaguanine synthase (EC 6.3.4.20). Genes: queC (AZH43_11980, A0A151Y1W1)
  7-carboxy-7-carbaguanine + NH4(+) + 2 ATP = 7-cyano-7-carbaguanine + 2 AMP + 2 diphosphate + 2 H(+) [RHEA:27982]
